Bordetella parapertussis H104
=============================

Carbohydrate-active enzymes of this genome, by CAZy family (locus or protein name [GenBank protein]).
Taxonomy ID: 519
Lineage: cellular organisms; Bacteria; Pseudomonadati; Pseudomonadota; Betaproteobacteria; Burkholderiales; Alcaligenaceae; Bordetella
Glycoside Hydrolases (GH) in 15 proteins; GlycosylTransferases (GT) in 39 proteins; Carbohydrate Esterases (CE) in 3 proteins; Carbohydrate-Binding Modules (CBM) in 5 proteins

GH3
  FYA53_09000 (NagZ) [QGE61471.1]
GH23
  FYA53_05890 [QGE60933.1]
  FYA53_01045 [QGE60066.1]
GH23+CBM50+CBM50
  FYA53_19565 [QGE63347.1]
GH31
  FYA53_18965 [QGE63243.1]
GH73
  FYA53_07615 (FlgJ) [QGE61233.1]
GH77
  FYA53_14800 (MalQ) [QGE62483.1]
GH102
  FYA53_21135 [QGE63637.1]
GH103
  FYA53_15880 (MltB) [QGE62673.1]
  FYA53_16175 [QGE62724.1]
GHnc
  FYA53_12235 [QGE62047.1]
  FYA53_20585 [QGE63537.1]
  FYA53_07940 (MltG) [QGE61291.1]
GT1
  FYA53_02465 [QGE60329.1]
GT2
  FYA53_15135 [QGE62543.1]
  FYA53_19500 [QGE63335.1]
  FYA53_11830 (PgaC) [QGE61978.1]
  FYA53_08705 [QGE61424.1]
  FYA53_18295 [QGE63121.1]
GT4
  FYA53_00770 [QGE60015.1]
  FYA53_21505 [QGE63705.1]
  FYA53_04055 [QGE60608.1]
  FYA53_04045 [QGE60606.1]
  FYA53_08695 [QGE61422.1]
  FYA53_08710 [QGE61425.1]
  FYA53_00750 [QGE63897.1]
  FYA53_01110 [QGE60079.1]
  FYA53_00465 [QGE59958.1]
  FYA53_04060 [QGE60609.1]
  FYA53_08725 [QGE61428.1]
  FYA53_15115 [QGE62539.1]
  FYA53_01005 [QGE60059.1]
  FYA53_00705 [QGE60004.1]
  FYA53_04065 [QGE60610.1]
  FYA53_00785 [QGE60018.1]
GT5
  FYA53_14760 (GlgA) [QGE62481.1]
GT9
  FYA53_08740 [QGE61431.1]
  FYA53_00810 (WaaC) [QGE60023.1]
GT19
  FYA53_07850 (LpxB) [QGE61276.1]
GT28
  FYA53_19095 (MurG) [QGE63268.1]
GT30
  FYA53_00815 [QGE60024.1]
GT51
  FYA53_20015 (MtgA) [QGE63430.1]
  FYA53_13170 (PbpC) [QGE62213.1]
  FYA53_00380 [QGE59942.1]
  FYA53_08310 [QGE61353.1]
GT104
  FYA53_12215 (EarP) [QGE62043.1]
GT119
  FYA53_19100 (FtsW) [QGE63269.1]
  FYA53_20650 (RodA) [QGE63549.1]
GT121
  FYA53_17675 [QGE63005.1]
GTnc
  FYA53_00745 [QGE60011.1]
  FYA53_17680 [QGE63006.1]
  FYA53_00680 [QGE59999.1]
CE4
  FYA53_03515 [QGE60512.1]
CE4+GH153
  FYA53_11835 (PgaB) [QGE61979.1]
CE11
  FYA53_19065 [QGE63262.1]
CBM48+GH13
  FYA53_14775 (GlgB) [QGE62482.1]
CBM50
  FYA53_00115 [QGE59891.1]
  FYA53_02575 (LysM) [QGE60346.1]
  FYA53_15565 [QGE62615.1]